L-homocysteine biosynthesis in Thermasporomyces composti

Class: Amino-acid biosynthesis. Proteins placed by automatic annotation (unreviewed entries).

Sub-pathway: L-homocysteine from S-adenosyl-L-homocysteine
Step 1 of 1: adenosylhomocysteinase (EC 3.13.2.1). Genes: ahcY (DFJ64_2972, A0A3D9V6X0)
  S-adenosyl-L-homocysteine + H2O = L-homocysteine + adenosine [RHEA:21708]
